RNA polymerase - Syntrophotalea carbinolica
KEGG pathway pca03020
Organism: Syntrophotalea carbinolica (Prokaryotes > Bacteria > Thermodesulfobacteriota > Syntrophotalea)
Genes are placed on KEGG's reference pathway by orthology. The organism may not use every step.
Class: Genetic Information Processing > Transcription

## Genes
* rpoA (Pcar_0728): DNA-directed RNA polymerase, alpha subunit [K03040; EC 2.7.7.6]
* rpoB (Pcar_0694): DNA-directed RNA polymerase, beta subunit [K03043; EC 2.7.7.6]
* rpoC (Pcar_0695): DNA-directed RNA polymerase, beta-prime subunit [K03046; EC 2.7.7.6]
* rpoZ (Pcar_1286): DNA-directed RNA polymerase, omega subunit [K03060; EC 2.7.7.6]
